# Folate biosynthesis - Pelecanus crispus (Dalmatian pelican)
KEGG pathway pcri00790
Organism: Pelecanus crispus (Dalmatian pelican) (Eukaryotes > Animals > Birds > other Neoaves)
The steps and any description are KEGG's general ones. This genome's genes are matched to them by orthology.
Class: Metabolism > Metabolism of cofactors and vitamins

Tetrahydrobiopterin biosynthesis, GTP => BH4 (module M00842, complete in this genome):
(1) GTP => Formamidopyrimidine nucleoside triphosphate. GTP + H2O <=> Formamidopyrimidine nucleoside triphosphate (R00428, EC 3.5.4.16). Catalysed by GTP cyclohydrolase IA: GCH1 (104032032).
(2) Formamidopyrimidine nucleoside triphosphate => 2,5-Diaminopyrimidine nucleoside triphosphate. Formamidopyrimidine nucleoside triphosphate + H2O <=> 2,5-Diaminopyrimidine nucleoside triphosphate + Formate (R05046, EC 3.5.4.16). Catalysed by GTP cyclohydrolase IA: GCH1.
(3) 2,5-Diaminopyrimidine nucleoside triphosphate <=> 2,5-Diamino-6-(5'-triphosphoryl-3',4'-trihydroxy-2'-oxopentyl)-amino-4-oxopyrimidine (R05048, EC 3.5.4.16). Catalysed by GTP cyclohydrolase IA: GCH1.
(4) 2,5-Diamino-6-(5'-triphosphoryl-3',4'-trihydroxy-2'-oxopentyl)-amino-4-oxopyrimidine => 7,8-Dihydroneopterin 3'-triphosphate. 7,8-Dihydroneopterin 3'-triphosphate + H2O <=> 2,5-Diamino-6-(5'-triphosphoryl-3',4'-trihydroxy-2'-oxopentyl)-amino-4-oxopyrimidine (R04639, EC 3.5.4.16). Catalysed by GTP cyclohydrolase IA: GCH1.
(5) 7,8-Dihydroneopterin 3'-triphosphate => 6-Pyruvoyltetrahydropterin. 7,8-Dihydroneopterin 3'-triphosphate <=> 6-Pyruvoyltetrahydropterin + Triphosphate (R04286, EC 4.2.3.12). Catalysed by 6-pyruvoyltetrahydropterin/6-carboxytetrahydropterin synthase: PTS (104034456).
(6) 6-Pyruvoyltetrahydropterin => Tetrahydrobiopterin. Tetrahydrobiopterin + 2 NADP+ <=> 6-Pyruvoyltetrahydropterin + 2 NADPH + 2 H+ (R08208, EC 1.1.1.153). Catalysed by sepiapterin reductase: SPR (104032341).

Tetrahydrofolate biosynthesis, GTP => THF (module M00126, partly present):
(1) GTP => Formamidopyrimidine nucleoside triphosphate. Reaction R00428 (GCH1), as in step 1 of module M00842.
(2) Formamidopyrimidine nucleoside triphosphate => 2,5-Diaminopyrimidine nucleoside triphosphate. Reaction R05046 (GCH1), as in step 2 of module M00842.
(3) 2,5-Diaminopyrimidine nucleoside triphosphate => 2,5-Diamino-6-(5'-triphosphoryl-3',4'-trihydroxy-2'-oxopentyl)-amino-4-oxopyrimidine. Reaction R05048 (GCH1), as in step 3 of module M00842.
(4) 2,5-Diamino-6-(5'-triphosphoryl-3',4'-trihydroxy-2'-oxopentyl)-amino-4-oxopyrimidine => 7,8-Dihydroneopterin 3'-triphosphate. Reaction R04639 (GCH1), as in step 4 of module M00842.
(5) 7,8-Dihydroneopterin 3'-triphosphate => Dihydroneopterin phosphate. Reaction R04638. No gene is listed for this step.
(6) Dihydroneopterin phosphate => 7,8-Dihydroneopterin. Reaction R04621. No gene is listed for this step.
* Alternative to steps 5-6: 7,8-Dihydroneopterin 3'-triphosphate => 7,8-Dihydroneopterin. 7,8-Dihydroneopterin 3'-triphosphate + 3 H2O <=> 7,8-Dihydroneopterin + 3 Orthophosphate (R04620, EC 3.1.3.1). Catalysed by alkaline phosphatase: 104033373, 104033374.
(7) 7,8-Dihydroneopterin => 6-(Hydroxymethyl)-7,8-dihydropterin. Reaction R03504. No gene is listed for this step.
(8) 6-(Hydroxymethyl)-7,8-dihydropterin => 6-Hydroxymethyl-7,8-dihydropterin diphosphate. Reaction R03503. No gene is listed for this step.
(9) From the product of step 7: 6-(Hydroxymethyl)-7,8-dihydropterin => Dihydropteroate. Reaction R03066. No gene is listed for this step.
(10) From the product of step 8: 6-Hydroxymethyl-7,8-dihydropterin diphosphate => Dihydropteroate. Reaction R03067. No gene is listed for this step.
(11) Dihydropteroate => Dihydrofolate. Reaction R02237. No gene is listed for this step.
(12) Dihydrofolate <=> Tetrahydrofolate. Tetrahydrofolate + NAD+ <=> Dihydrofolate + NADH + H+ (R00936, EC 1.5.1.3). Catalysed by dihydrofolate reductase: DHFR (104036704). Alternatively: Tetrahydrofolate + NADP+ <=> Dihydrofolate + NADPH + H+ (R00939, EC 1.5.1.3). Catalysed by dihydrofolate reductase: DHFR.

Molybdenum cofactor biosynthesis, GTP => molybdenum cofactor (module M00880, partly present):
(1) GTP => (8S)-3',8-Cyclo-7,8-dihydroguanosine 5'-triphosphate. GTP + S-Adenosyl-L-methionine + Reduced acceptor <=> (8S)-3',8-Cyclo-7,8-dihydroguanosine 5'-triphosphate + 5'-Deoxyadenosine + L-Methionine + Acceptor (R09394, EC 4.1.99.22). Catalysed by GTP 3',8-cyclase / cyclic pyranopterin monophosphate synthase: MOCS1 (104025097).
(2) (8S)-3',8-Cyclo-7,8-dihydroguanosine 5'-triphosphate => Precursor Z. (8S)-3',8-Cyclo-7,8-dihydroguanosine 5'-triphosphate + H2O <=> Precursor Z + Diphosphate (R11372, EC 4.6.1.17). Catalysed by GTP 3',8-cyclase / cyclic pyranopterin monophosphate synthase: MOCS1.
(3) Precursor Z => Molybdopterin. Precursor Z + 2 Thiocarboxy-[sulfur-carrier protein] <=> Molybdopterin + 2 Sulfur-carrier protein (R09395, EC 2.8.1.12). Catalysed by molybdopterin synthase catalytic subunit: 104026395.
(4) Molybdopterin => Adenylated molybdopterin. Reaction R09726. No gene is listed for this step.
(5) Adenylated molybdopterin => Molybdoenzyme molybdenum cofactor. Reaction R09735. No gene is listed for this step.

Further reactions:
* 7,8-Dihydroneopterin 3'-triphosphate => 6-Carboxy-5,6,7,8-tetrahydropterin. 7,8-Dihydroneopterin 3'-triphosphate + H2O <=> 6-Carboxy-5,6,7,8-tetrahydropterin + Acetaldehyde + Triphosphate (R09959, EC 4.1.2.50). Catalysed by 6-pyruvoyltetrahydropterin/6-carboxytetrahydropterin synthase: PTS.
* Dihydrofolate <=> Folate. Dihydrofolate + NAD+ <=> Folate + NADH + H+ (R02235, EC 1.5.1.3). Catalysed by dihydrofolate reductase: DHFR.
* Folate => Tetrahydrofolate. Tetrahydrofolate + 2 NAD+ <=> Folate + 2 NADH + 2 H+ (R00937, EC 1.5.1.3). Catalysed by dihydrofolate reductase: DHFR.
* Folate => Tetrahydrofolate. Tetrahydrofolate + 2 NADP+ <=> Folate + 2 NADPH + 2 H+ (R00940, EC 1.5.1.3). Catalysed by dihydrofolate reductase: DHFR.
* Dihydrofolate <=> Folate. Dihydrofolate + NADP+ <=> Folate + NADPH + H+ (R02236, EC 1.5.1.3). Catalysed by dihydrofolate reductase: DHFR.
* 6-Pyruvoyltetrahydropterin => 6-Lactoyl-5,6,7,8-tetrahydropterin. 6-Lactoyl-5,6,7,8-tetrahydropterin + NADP+ <=> 6-Pyruvoyltetrahydropterin + NADPH + H+ (R04285, EC 1.1.1.184, 1.1.1.21). Catalysed by aldehyde reductase: 104026696, 104028672, 104033296, 104038548; carbonyl reductase 1: 104034190.
* 6-Lactoyl-5,6,7,8-tetrahydropterin => Tetrahydrobiopterin. Tetrahydrobiopterin + NADP+ <=> 6-Lactoyl-5,6,7,8-tetrahydropterin + NADPH + H+ (R01813, EC 1.1.1.153). Catalysed by sepiapterin reductase: SPR.
* Tetrahydrobiopterin => 4a-Hydroxytetrahydrobiopterin. L-Phenylalanine + Tetrahydrobiopterin + Oxygen <=> L-Tyrosine + 4a-Hydroxytetrahydrobiopterin (R07211, EC 1.14.16.1). Catalysed by phenylalanine-4-hydroxylase: PAH (104037584).
* 4a-Hydroxytetrahydrobiopterin => Dihydrobiopterin. 4a-Hydroxytetrahydrobiopterin <=> Dihydrobiopterin + H2O (R04734, EC 4.2.1.96). Catalysed by 4a-hydroxytetrahydrobiopterin dehydratase: PCBD1 (104038797).
* Dihydrobiopterin <=> Tetrahydrobiopterin. Dihydrobiopterin + NADH + H+ <=> Tetrahydrobiopterin + NAD+ (R01793, EC 1.5.1.34). Catalysed by dihydropteridine reductase: QDPR (104027910).
* Tetrahydrobiopterin => 4a-Hydroxytetrahydrobiopterin. L-Tyrosine + Tetrahydrobiopterin + Oxygen <=> 3,4-Dihydroxy-L-phenylalanine + 4a-Hydroxytetrahydrobiopterin (R07212, EC 1.14.16.2). Catalysed by tyrosine 3-monooxygenase: 104027349, TH (104029163).
* Tetrahydrobiopterin => 4a-Hydroxytetrahydrobiopterin. L-Tryptophan + Tetrahydrobiopterin + Oxygen <=> 5-Hydroxy-L-tryptophan + 4a-Hydroxytetrahydrobiopterin (R07213, EC 1.14.16.4). Catalysed by tryptophan 5-monooxygenase: TPH1 (104024209), TPH2 (104036613).
* Dihydrobiopterin <=> Tetrahydrobiopterin. Dihydrobiopterin + NADPH + H+ <=> Tetrahydrobiopterin + NADP+ (R01794, EC 1.5.1.34). Catalysed by dihydropteridine reductase: QDPR.
* 7,8-Dihydrobiopterin => Tetrahydrobiopterin. Tetrahydrobiopterin + NADP+ <=> 7,8-Dihydrobiopterin + NADPH + H+ (R11765, EC 1.5.1.3). Catalysed by dihydrofolate reductase: DHFR.
* Sepiapterin => 7,8-Dihydrobiopterin. 7,8-Dihydrobiopterin + NADP+ <=> Sepiapterin + NADPH + H+ (R02975, EC 1.1.1.153, 1.1.1.184). Catalysed by sepiapterin reductase: SPR; carbonyl reductase 1: 104034190.
* 6-Pyruvoyltetrahydropterin => 6-(1'-Hydroxy-2'-oxopropyl)-tetrahydropterin. 6-(1'-Hydroxy-2'-oxopropyl)-tetrahydropterin + NADP+ <=> 6-Pyruvoyltetrahydropterin + NADPH + H+ (R11763, EC 1.1.1.153). Catalysed by sepiapterin reductase: SPR.
* 6-(1'-Hydroxy-2'-oxopropyl)-tetrahydropterin => Tetrahydrobiopterin. Tetrahydrobiopterin + NADP+ <=> 6-(1'-Hydroxy-2'-oxopropyl)-tetrahydropterin + NADPH + H+ (R11764, EC 1.1.1.21). Catalysed by aldehyde reductase: 104026696, 104028672, 104033296, 104038548.
* THF-polyglutamate => Tetrahydrofolate. THF-polyglutamate + (n-1) H2O <=> Tetrahydrofolate + (n-1) L-Glutamate (R04242, EC 3.4.19.9). Catalysed by gamma-glutamyl hydrolase: GGH (104025000).

Modules complete in this genome:
* Tetrahydrobiopterin biosynthesis, GTP => BH4 (M00842)
